A KEGG organism pathway
Organism: Gluconobacter frateurii (Prokaryotes > Bacteria > Alphaproteobacteria > Gluconobacter)
The steps and any description are KEGG's general ones. This genome's genes are matched to them by orthology.

## Reactions
- 1-Acyl-sn-glycerol 3-phosphate => Phosphatidate. Phosphatidate + CoA <=> 1-Acyl-sn-glycerol 3-phosphate + Acyl-CoA (R02241, EC 2.3.1.51). Catalysed by 1-acyl-sn-glycerol-3-phosphate acyltransferase: MKW11_01525.
- Glycerol => sn-Glycerol 3-phosphate. ATP + Glycerol <=> ADP + sn-Glycerol 3-phosphate (R00847, EC 2.7.1.30). Catalysed by glycerol kinase: glpK (MKW11_10805).
- Acyl phosphate + sn-Glycerol 3-phosphate => 1-Acyl-sn-glycerol 3-phosphate. Acyl phosphate + sn-Glycerol 3-phosphate <=> 1-Acyl-sn-glycerol 3-phosphate + Orthophosphate (R12241, EC 2.3.1.275). Catalysed by acyl phosphate:glycerol-3-phosphate acyltransferase: plsY (MKW11_06645).
- D-Glyceraldehyde <=> D-Glycerate. D-Glyceraldehyde + NAD+ + H2O <=> D-Glycerate + NADH + H+ (R01752, EC 1.2.1.3). Catalysed by aldehyde dehydrogenase (NAD+): MKW11_12730, MKW11_12820.
- D-Glycerate => 2-Phospho-D-glycerate. D-Glycerate + ATP <=> 2-Phospho-D-glycerate + ADP (R08572, EC 2.7.1.165). Catalysed by glycerate 2-kinase: MKW11_07395.
- Glycerol <=> D-Glyceraldehyde. Glycerol + NADP+ <=> D-Glyceraldehyde + NADPH + H+ (R01041, EC 1.1.1.2). Catalysed by alcohol dehydrogenase (NADP+): MKW11_13940.
- Acyl-[acyl-carrier protein] => Acyl phosphate. Acyl-[acyl-carrier protein] + Orthophosphate <=> Acyl phosphate + Acyl-carrier protein (R12240, EC 2.3.1.274). Catalysed by phosphate acyltransferase: plsX (MKW11_00625).

Name of this pathway: Glycerolipid metabolism - Gluconobacter frateurii
KEGG pathway gfa00561
Class: Metabolism > Lipid metabolism
